Isoleucine, leucine, valine biosynthesis in Candidatus Peribacter riflensis

Genome GCA_001430755.1 (Other_Bacteria); 3 of 11 orthologous groups present.

- IlvA, Threonine deaminase (COG1171; EC 4.3.1.19): PeribacterA2_0384 (ALM09773.1, 430 aa)
  L-threonine = 2-oxobutanoate + NH4(+)
- LeuA, Isopropylmalate synthase (COG0119; EC 2.3.3.13): PeribacterA2_0195 (ALM09589.1, 549 aa)
  3-methyl-2-oxobutanoate + acetyl-CoA + H2O = (2S)-2-isopropylmalate + CoA + H(+)
- TyrB, Aromatic amino acid transferase (COG1448; EC 2.6.1.57): PeribacterA2_0125 (ALM09520.1, 385 aa)
  an aromatic L-alpha-amino acid + 2-oxoglutarate = an aromatic oxo-acid + L-glutamate
Not found in this genome: IlvB (COG0028), IlvH (COG0440), IlvC (COG0059), IlvD (COG0129), LeuC (COG0065), LeuD (COG0066), IlvE (COG0115), AspB (COG0436)
